Organism: Mediterraneibacter catenae. Proteins placed by automatic annotation (unreviewed entries).

Sub-pathway: L-asparagine from L-aspartate (ammonia route)
Step 1 of 1: aspartate--ammonia ligase (EC 6.3.1.1). Genes: asnA (FNY66_01470, A0A5M9I1G1)
  L-aspartate + NH4(+) + ATP = L-asparagine + AMP + diphosphate + H(+) [RHEA:11372]

Pathway: L-asparagine biosynthesis (amino-acid biosynthesis) in Mediterraneibacter catenae.
